Organism: Setaria viridis
Source: MapMan bin assignment (PLAZA 5.0)

Genes assigned to this bin (4):
LOC117849850, LOC117850168, LOC117853051, LOC117866415

MapMan bin: Cell cycle organisation > cytokinesis > endoplasmic reticulum (ER) reorganisation > ER tubulae formation factor (RHD3/RL)
Identifier: 13.4.5.2
Parent bin: Cell cycle organisation > cytokinesis > endoplasmic reticulum (ER) reorganisation
